Pathway: Purine metabolism - Bacteroides pectinophilus
KEGG pathway bpen00230
Organism: Bacteroides pectinophilus (Prokaryotes > Bacteria > Clostridia > unclassified Eubacteriales)
Genes are placed on KEGG's reference pathway by orthology. The organism may not use every step.
Class: Metabolism > Nucleotide metabolism

[De novo purine biosynthesis, PRPP + glutamine => IMP (module M00048, partly present)]
1) 5-Phospho-alpha-D-ribose 1-diphosphate + L-Glutamine => 5-Phosphoribosylamine. 5-Phosphoribosylamine + Diphosphate + L-Glutamate <=> L-Glutamine + 5-Phospho-alpha-D-ribose 1-diphosphate + H2O (R01072, EC 2.4.2.14). Catalysed by amidophosphoribosyltransferase: purF (NQ488_11150).
2) 5-Phosphoribosylamine => 5'-Phosphoribosylglycinamide. ATP + 5-Phosphoribosylamine + Glycine <=> ADP + Orthophosphate + 5'-Phosphoribosylglycinamide (R04144, EC 6.3.4.13). Catalysed by phosphoribosylamine---glycine ligase: purD (NQ488_05800).
3) 5'-Phosphoribosylglycinamide => 5'-Phosphoribosyl-N-formylglycinamide. 10-Formyltetrahydrofolate + 5'-Phosphoribosylglycinamide <=> Tetrahydrofolate + 5'-Phosphoribosyl-N-formylglycinamide (R04325, EC 2.1.2.2). Catalysed by phosphoribosylglycinamide formyltransferase 1: purN (NQ488_05795).
4) 5'-Phosphoribosyl-N-formylglycinamide => 2-(Formamido)-N1-(5'-phosphoribosyl)acetamidine. ATP + 5'-Phosphoribosyl-N-formylglycinamide + L-Glutamine + H2O <=> ADP + Orthophosphate + 2-(Formamido)-N1-(5'-phosphoribosyl)acetamidine + L-Glutamate (R04463, EC 6.3.5.3). Catalysed by phosphoribosylformylglycinamidine synthase: NQ488_10255.
5) 2-(Formamido)-N1-(5'-phosphoribosyl)acetamidine => Aminoimidazole ribotide. ATP + 2-(Formamido)-N1-(5'-phosphoribosyl)acetamidine <=> ADP + Orthophosphate + Aminoimidazole ribotide (R04208, EC 6.3.3.1). Catalysed by phosphoribosylformylglycinamidine cyclo-ligase: purM (NQ488_05790).
6) Aminoimidazole ribotide => 5-Carboxyamino-1-(5-phospho-D-ribosyl)imidazole. Reaction R07404. No gene is listed for this step.
7) 5-Carboxyamino-1-(5-phospho-D-ribosyl)imidazole <=> 1-(5-Phospho-D-ribosyl)-5-amino-4-imidazolecarboxylate (R07405, EC 5.4.99.18). Catalysed by 5-(carboxyamino)imidazole ribonucleotide mutase: purE (NQ488_05785).
8) 1-(5-Phospho-D-ribosyl)-5-amino-4-imidazolecarboxylate <=> 1-(5'-Phosphoribosyl)-5-amino-4-(N-succinocarboxamide)-imidazole. ATP + 1-(5-Phospho-D-ribosyl)-5-amino-4-imidazolecarboxylate + L-Aspartate <=> ADP + Orthophosphate + 1-(5'-Phosphoribosyl)-5-amino-4-(N-succinocarboxamide)-imidazole (R04591, EC 6.3.2.6). Catalysed by phosphoribosylaminoimidazole-succinocarboxamide synthase: NQ488_11155.
9) 1-(5'-Phosphoribosyl)-5-amino-4-(N-succinocarboxamide)-imidazole <=> 1-(5'-Phosphoribosyl)-5-amino-4-imidazolecarboxamide. 1-(5'-Phosphoribosyl)-5-amino-4-(N-succinocarboxamide)-imidazole <=> Fumarate + 1-(5'-Phosphoribosyl)-5-amino-4-imidazolecarboxamide (R04559, EC 4.3.2.2). Catalysed by adenylosuccinate lyase: purB (NQ488_06275).
10) 1-(5'-Phosphoribosyl)-5-amino-4-imidazolecarboxamide => 1-(5'-Phosphoribosyl)-5-formamido-4-imidazolecarboxamide. 10-Formyltetrahydrofolate + 1-(5'-Phosphoribosyl)-5-amino-4-imidazolecarboxamide <=> Tetrahydrofolate + 1-(5'-Phosphoribosyl)-5-formamido-4-imidazolecarboxamide (R04560, EC 2.1.2.3). Catalysed by phosphoribosylaminoimidazolecarboxamide formyltransferase / IMP cyclohydrolase: NQ488_06180.
11) 1-(5'-Phosphoribosyl)-5-formamido-4-imidazolecarboxamide <=> IMP. IMP + H2O <=> 1-(5'-Phosphoribosyl)-5-formamido-4-imidazolecarboxamide (R01127, EC 3.5.4.10). Catalysed by phosphoribosylaminoimidazolecarboxamide formyltransferase / IMP cyclohydrolase: NQ488_06180; IMP cyclohydrolase: NQ488_06175.

[Guanine ribonucleotide biosynthesis, IMP => GDP,GTP (module M00050, partly present)]
1) IMP => Xanthosine 5'-phosphate. IMP + NAD+ + H2O <=> Xanthosine 5'-phosphate + NADH + H+ (R01130, EC 1.1.1.205). Catalysed by IMP dehydrogenase: guaB (NQ488_10620).
2) Xanthosine 5'-phosphate => GMP. ATP + Xanthosine 5'-phosphate + Ammonia <=> AMP + Diphosphate + GMP (R01230, EC 6.3.5.2). Catalysed by GMP synthase (glutamine-hydrolysing): guaA (NQ488_02525). Alternatively: ATP + Xanthosine 5'-phosphate + L-Glutamine + H2O <=> AMP + Diphosphate + GMP + L-Glutamate (R01231, EC 6.3.5.2). Catalysed by GMP synthase (glutamine-hydrolysing): guaA.
3) GMP <=> GDP. ATP + GMP <=> ADP + GDP (R00332, EC 2.7.4.8). Catalysed by guanylate kinase: gmk (NQ488_08785).
4) GDP <=> GTP. Reaction R00330. No gene is listed for this step.

[Adenine ribonucleotide biosynthesis, IMP => ADP,ATP (module M00049, partly present)]
1) IMP => N6-(1,2-Dicarboxyethyl)-AMP. GTP + IMP + L-Aspartate <=> GDP + Orthophosphate + N6-(1,2-Dicarboxyethyl)-AMP (R01135, EC 6.3.4.4). Catalysed by adenylosuccinate synthase: NQ488_02215, NQ488_10725.
2) N6-(1,2-Dicarboxyethyl)-AMP => AMP. N6-(1,2-Dicarboxyethyl)-AMP <=> Fumarate + AMP (R01083, EC 4.3.2.2). Catalysed by adenylosuccinate lyase: purB.
3) AMP <=> ADP. ATP + AMP <=> 2 ADP (R00127, EC 2.7.4.3). Catalysed by adenylate kinase: NQ488_12520.
4) ADP <=> ATP. Reaction R00331. No gene is listed for this step.

[Further reactions]
  Adenosine => Inosine. Adenosine + H2O <=> Inosine + Ammonia (R01560, EC 3.5.4.4). Catalysed by purine-nucleoside/S-methyl-5'-thioadenosine phosphorylase / adenosine deaminase: pgeF (NQ488_07835).
  Inosine <=> Hypoxanthine. Inosine + Orthophosphate <=> Hypoxanthine + alpha-D-Ribose 1-phosphate (R01863, EC 2.4.2.1). Catalysed by purine-nucleoside phosphorylase: deoD (NQ488_07670); purine-nucleoside/S-methyl-5'-thioadenosine phosphorylase / adenosine deaminase: pgeF.
  Guanosine <=> Guanine. Guanosine + Orthophosphate <=> Guanine + alpha-D-Ribose 1-phosphate (R02147, EC 2.4.2.1). Catalysed by purine-nucleoside phosphorylase: deoD; purine-nucleoside/S-methyl-5'-thioadenosine phosphorylase / adenosine deaminase: pgeF.
  D-Ribose 5-phosphate => 5-Phospho-alpha-D-ribose 1-diphosphate. ATP + D-Ribose 5-phosphate <=> AMP + 5-Phospho-alpha-D-ribose 1-diphosphate (R01049, EC 2.7.6.1). Catalysed by ribose-phosphate pyrophosphokinase: NQ488_00855.
  1-(5'-Phosphoribosyl)-5-amino-4-imidazolecarboxamide <=> 5-Amino-4-imidazolecarboxyamide. 1-(5'-Phosphoribosyl)-5-amino-4-imidazolecarboxamide + Diphosphate <=> 5-Amino-4-imidazolecarboxyamide + 5-Phospho-alpha-D-ribose 1-diphosphate (R04378, EC 2.4.2.7). Catalysed by adenine phosphoribosyltransferase: NQ488_09895.
  Hypoxanthine => IMP. IMP + Diphosphate <=> Hypoxanthine + 5-Phospho-alpha-D-ribose 1-diphosphate (R01132, EC 2.4.2.8). Catalysed by hypoxanthine phosphoribosyltransferase: hpt (NQ488_01910).
  Adenine <=> Deoxyadenosine. Deoxyadenosine + Orthophosphate <=> Adenine + 2-Deoxy-D-ribose 1-phosphate (R02557, EC 2.4.2.1). Catalysed by purine-nucleoside phosphorylase: deoD.
  dAMP <=> dADP. ATP + dAMP <=> ADP + dADP (R01547, EC 2.7.4.3). Catalysed by adenylate kinase: NQ488_12520.
  dAMP <=> Deoxyadenosine. dAMP + H2O <=> Deoxyadenosine + Orthophosphate (R02088, EC 3.1.3.89). Catalysed by 5'-deoxynucleotidase: yfbR (NQ488_09130).
  Deoxyinosine <=> Hypoxanthine. Deoxyinosine + Orthophosphate <=> Hypoxanthine + 2-Deoxy-D-ribose 1-phosphate (R02748, EC 2.4.2.1). Catalysed by purine-nucleoside phosphorylase: deoD.
  AMP <=> Adenine. AMP + Diphosphate <=> Adenine + 5-Phospho-alpha-D-ribose 1-diphosphate (R00190, EC 2.4.2.7). Catalysed by adenine phosphoribosyltransferase: NQ488_09895.
  Adenosine <=> Adenine. Adenosine + Orthophosphate <=> Adenine + alpha-D-Ribose 1-phosphate (R01561, EC 2.4.2.1). Catalysed by purine-nucleoside phosphorylase: deoD; purine-nucleoside/S-methyl-5'-thioadenosine phosphorylase / adenosine deaminase: pgeF.
  Xanthine => Xanthosine 5'-phosphate. Xanthosine 5'-phosphate + Diphosphate <=> Xanthine + 5-Phospho-alpha-D-ribose 1-diphosphate (R02142, EC 2.4.2.22, 2.4.2.8). Catalysed by hypoxanthine phosphoribosyltransferase: hpt; xanthine phosphoribosyltransferase: NQ488_10795.
  Xanthosine <=> Xanthine. Xanthosine + Orthophosphate <=> Xanthine + alpha-D-Ribose 1-phosphate (R02297, EC 2.4.2.1). Catalysed by purine-nucleoside phosphorylase: deoD.
  Carbamoyl phosphate => HCO3- + Ammonia. ATP + Ammonia + HCO3- <=> ADP + Carbamoyl phosphate + H2O (R00150, EC 2.7.2.2). Catalysed by carbamate kinase: NQ488_07930.
  P1,P4-Bis(5'-adenosyl)tetraphosphate => ADP. P1,P4-Bis(5'-adenosyl)tetraphosphate + H2O <=> 2 ADP (R00125, EC 3.6.1.41). Catalysed by bis(5'-nucleosyl)-tetraphosphatase (symmetrical): yqeK (NQ488_07265).
  ATP => dATP. ATP + Formate <=> dATP + CO2 + H2O (R11634, EC 1.1.98.6). Catalysed by ribonucleoside-triphosphate reductase (formate): nrdD (NQ488_05860), nrdD (NQ488_12350).
  Guanine => GMP. GMP + Diphosphate <=> Guanine + 5-Phospho-alpha-D-ribose 1-diphosphate (R01229, EC 2.4.2.22, 2.4.2.8). Catalysed by hypoxanthine phosphoribosyltransferase: hpt; xanthine phosphoribosyltransferase: NQ488_10795.
  dGTP => dGMP. dGTP + H2O <=> dGMP + Diphosphate (R01855, EC 3.6.1.-). Catalysed by XTP/dITP diphosphohydrolase: NQ488_12075.
  dGMP <=> Deoxyguanosine. dGMP + H2O <=> Deoxyguanosine + Orthophosphate (R01968, EC 3.1.3.89). Catalysed by 5'-deoxynucleotidase: yfbR.
  dGMP <=> dGDP. ATP + dGMP <=> ADP + dGDP (R02090, EC 2.7.4.8). Catalysed by guanylate kinase: gmk.
  N6-Succino-2-amino-2'-deoxyadenylate => dZMP. N6-Succino-2-amino-2'-deoxyadenylate <=> dZMP + Fumarate (R12851, EC 4.3.2.2). Catalysed by adenylosuccinate lyase: purB.
  dZMP => dZDP. dZMP + ATP <=> dZDP + ADP (R12852, EC 2.7.4.8). Catalysed by guanylate kinase: gmk.
  Deoxyguanosine <=> Guanine. Deoxyguanosine + Orthophosphate <=> Guanine + 2-Deoxy-D-ribose 1-phosphate (R01969, EC 2.4.2.1). Catalysed by purine-nucleoside phosphorylase: deoD.
  dGTP => Deoxyguanosine. dGTP + H2O <=> Deoxyguanosine + Triphosphate (R01856, EC 3.1.5.1). Catalysed by dGTPase: NQ488_05595, NQ488_12355.
  GTP => Guanosine 3'-diphosphate 5'-triphosphate. ATP + GTP <=> AMP + Guanosine 3'-diphosphate 5'-triphosphate (R00429, EC 2.7.6.5). Catalysed by GTP diphosphokinase / guanosine-3',5'-bis(diphosphate) 3'-diphosphatase: NQ488_06415; GTP pyrophosphokinase: NQ488_09975, NQ488_14475.
  Guanosine 3'-diphosphate 5'-triphosphate <=> Guanosine 3',5'-bis(diphosphate). Guanosine 3'-diphosphate 5'-triphosphate + H2O <=> Guanosine 3',5'-bis(diphosphate) + Orthophosphate (R03409, EC 3.6.1.11, 3.6.1.40). Catalysed by exopolyphosphatase / guanosine-5'-triphosphate,3'-diphosphate pyrophosphatase: NQ488_09855.
  Guanosine 3',5'-bis(diphosphate) <=> GDP. Guanosine 3',5'-bis(diphosphate) + H2O <=> GDP + Diphosphate (R00336, EC 3.1.7.2). Catalysed by GTP diphosphokinase / guanosine-3',5'-bis(diphosphate) 3'-diphosphatase: NQ488_06415.
  GTP => dGTP. GTP + Formate <=> dGTP + CO2 + H2O (R11633, EC 1.1.98.6). Catalysed by ribonucleoside-triphosphate reductase (formate): nrdD.
  ITP => IMP. ITP + H2O <=> IMP + Diphosphate (R00720, EC 3.6.1.66). Catalysed by XTP/dITP diphosphohydrolase: NQ488_12075.
  ADP-ribose => D-Ribose 5-phosphate. ADP-ribose + H2O <=> AMP + D-Ribose 5-phosphate (R01054, EC 3.6.1.13, 3.6.1.-). Catalysed by ADP-ribose diphosphatase: NQ488_06135.
  alpha-D-Ribose 1-phosphate <=> D-Ribose 5-phosphate (R01057, EC 5.4.2.2, 5.4.2.7). Catalysed by phosphoglucomutase: NQ488_02915; phosphopentomutase: NQ488_11000.
  XTP => Xanthosine 5'-phosphate. XTP + H2O <=> Xanthosine 5'-phosphate + Diphosphate (R02720, EC 3.6.1.66). Catalysed by XTP/dITP diphosphohydrolase: NQ488_12075.
  dITP => 2'-Deoxyinosine 5'-phosphate. dITP + H2O <=> 2'-Deoxyinosine 5'-phosphate + Diphosphate (R03531, EC 3.6.1.66). Catalysed by XTP/dITP diphosphohydrolase: NQ488_12075.
  Sulfate => Adenylyl sulfate. ATP + Sulfate <=> Diphosphate + Adenylyl sulfate (R00529, EC 2.7.7.4). Catalysed by sulfate adenylyltransferase subunit 1: NQ488_04560; sulfate adenylyltransferase subunit 2: cysD (NQ488_04555).

[Modules complete in this genome]
  PRPP biosynthesis, ribose-5P => PRPP (M00005)
